Osmoregulated periplasmic glucan (OPG) biosynthesis in Tatumella morbirosei

Class: Glycan metabolism. Proteins placed by automatic annotation (unreviewed entries).

Other members. Genes: mdoG (HA49_10370, A0A095T9U1), mdoD (HA49_16175, A0A095VC56), opgC (HA49_10365, A0A095VG75)
